EMBL GEMs Haliscomenobacter hydrossis DSM 1100: genome-scale metabolic model of Haliscomenobacter hydrossis DSM 1100
Built automatically with CarveMe from the RefSeq genome (Machado et al. 2018, PMID 30192979).

The model has 1766 reactions, 1259 metabolites and 809 genes. Metabolites by compartment: cytosol 885, periplasm 190, extracellular space 184.
The model file names no subsystems; reactions are grouped by the subsystem or pathway that their identifiers have in BiGG, VMH, KEGG or MetaCyc, so a group may be only a fragment of its pathway.

Subsystems (reactions, genes):
- Exchange and demand reactions: 183, 0
- Transport, Inner Membrane: 122, 45
- Cell Envelope Biosynthesis: 120, 47
- Cofactor and Prosthetic Group Biosynthesis: 115, 105
- Alternate Carbon Metabolism: 109, 96
- Nucleotide Salvage Pathway: 93, 50
- Glycerophospholipid metabolism: 79, 10
- Transport, Outer Membrane Porin: 79, 4
- Transport: 66, 40
- Lipopolysaccharide Biosynthesis / Recycling: 57, 25
- Membrane Lipid Metabolism: 49, 20
- Transport, extracellular: 45, 28
- Inorganic Ion Transport and Metabolism: 34, 18
- Arginine and proline metabolism: 27, 28
- Glycolysis / Gluconeogenesis: 24, 32
- Murein Recycling: 23, 13
- Purine and Pyrimidine Biosynthesis: 23, 24
- Transport, Outer Membrane: 21, 9
- Tyrosine, Tryptophan, and Phenylalanine Metabolism: 20, 24
- Methionine Metabolism: 19, 19
- Valine, leucine, and isoleucine metabolism: 18, 16
- Oxidative Phosphorylation: 18, 21
- Folate Metabolism: 17, 13
- Reactions with no subsystem: 17, 15
- Lysine metabolism: 16, 11
- Histidine metabolism: 15, 16
- Amino acids and related molecules: 14, 10
- Aromatic Compounds Degradation, B Ketoadipate pathway: 13, 9
- Pentose phosphate pathway: 13, 13
- Cysteine Metabolism: 12, 19
- Threonine and Lysine Metabolism: 12, 15
- Membrane Metabolism: 11, 1
- PHAs Metabolism: 10, 1
- Citric Acid Cycle: 10, 11
- Nitrogen metabolism: 10, 9
- Carbohydrates and related molecules: 10, 6
- Pyruvate metabolism: 9, 8
- Glycine and Serine Metabolism: 9, 14
- Murein Biosynthesis: 9, 5
- Alanine and Aspartate Metabolism: 8, 13
- Vitamins and Cofactor Biosynthesis: 7, 7
- 4 hydroxyphenylacetate catabolism: 6, 5
- Tyrosine metabolism: 6, 5
- Lipids: 6, 5
- Amino Acid Metabolism: 6, 5
- Fatty acid activation: 6, 5
- Central Metabolism: 6, 11
- NAD Metabolism: 6, 6
- Aromatic Compound degradation: 5, 5
- Methylglyoxal Metabolism: 5, 7
- Valine, leucine and isoleucine degradation: 5, 4
- Glyoxylate and dicarboxylate metabolism: 5, 4
- Glucan Metabolism: 5, 3
- Nucleotides and nucleic acids: 4, 5
- Lysine biosynthesis: 4, 3
- Xylan Metabolism: 4, 4
- Anaplerotic Reactions: 4, 5
- Aromatic Acid Breakdown: 3, 2
- Pentose and glucuronate interconversions: 3, 3
- Fatty Acid Degradation: 3, 6
- Riboflavin metabolism: 3, 4
- Propanoate metabolism: 3, 6
- Butanoate metabolism: 3, 4
- Nucleotide Metabolism: 3, 3
- TCA cycle: 3, 5
- Starch metabolism: 3, 2
- Sulfur metabolism: 3, 4
- Starch and sucrose metabolism: 3, 3
- Other Amino Acid Metabolism: 3, 3
- Pyrimidine metabolism: 3, 2
- Folate biosynthesis: 3, 3
- Fatty Acid Metabolism: 3, 0
- Energy Metabolism: 3, 5
- Glutamate metabolism: 3, 4
- Glycine, serine, alanine, and threonine metabolism: 3, 2
- Fructose and mannose metabolism: 3, 2
- Mannan Metabolism: 3, 1
- Nucleotides: 2, 3
- Glycerolipid metabolism: 2, 3
- Redox Metabolism: 2, 4
- Glycine, serine and threonine metabolism: 2, 0
- Membrane bioenergetics: 2, 1
- Purine metabolism: 2, 2
- Glutathione metabolism: 2, 2
- Biomass and maintenance functions: 2, 3
- Gluconeogenesis: 2, 1
- Respiration: 2, 2
- Benzoate degradation: 1, 1
- Carbohydrate Metabolism: 1, 0
- IMP Biosynthesis: 1, 2
- Phenylalanine, tyrosine and tryptophan biosynthesis: 1, 2
- Transport, ABC system: 1, 0
- Alternate Carbon and Nitrogen source, Amines and Polyamines Metabolism: 1, 1
- UTP/CTP de novo Synthesis: 1, 1
- Phenylacetyl-CoA pathway: 1, 3
- Cellulose Metabolism: 1, 1
- Fatty acid synthesis: 1, 0
- Methane metabolism: 1, 2
- Glycolysis: 1, 2
- Galactose metabolism: 1, 1
- One carbon pool by folate: 1, 2
- Glyoxylate Metabolism: 1, 1
- Glycogen Metabolism: 1, 1
- Citrate cycle (TCA cycle): 1, 1
- ICIT transport: 1, 1
- Respiratory chain: 1, 1
- Laminarine Metabolism: 1, 1
- 1 2 Propanediol Catabolism: 1, 1
- Inositol Metabolism: 1, 1
- Nicotinate and nicotinamide metabolism: 1, 1
- Other: 1, 0
- Photorespiration/Glyoxylate Degredation: 1, 1
- Phenylalanine metabolism: 1, 5
- Vitamin B6 metabolism: 1, 2
- Pyridoxine Metabolism: 1, 1
- Raffinose Metabolism: 1, 1
- Alternate Carbon source: 1, 0
- PEP-dependent transporter: 1, 0
- Secondary transporters: 1, 0
- Cofactor Metabolism: 1, 1
- Oxidoreduction of electron transfer metabolites: 1, 1
- SUC transport: 1, 0
- Lipopolysaccharide biosynthesis: 1, 1
- Cofactor and Prosthetic Group Metabolism: 1, 4

Biomass reaction Biomass reaction: 0.000215957 10-Formyltetrahydrofolate + 0.497466 L-Alanine + 0.000215957 S-Adenosyl-L-methionine + 0.286451 L-Arginine + 0.233442 L-Asparagine + 0.233442 L-Aspartate + 52.4155 ATP + 0.00504062 Calcium + 0.00504062 Chloride + 0.000557809 Coenzyme A + 9.68419e-05 Co2+ + 0.129292 CTP + 0.000686609 Cu2+ + 0.0886878 L-Cysteine + 0.0253397 DATP + 0.0261638 DCTP + 0.0261638 DGTP + 0.0253397 DTTP + 0.000215957 Flavin adenine dinucleotide oxidized + 0.00650293 Fe2+ + 0.00756142 Fe3+ + 0.254849 L-Glutamine + 0.254849 L-Glutamate + 0.59329 Glycine + 0.208303 GTP + 47.0666 H2O + 0.0917461 L-Histidine + 0.281354 L-Isoleucine + 0.189029 Potassium + 0.436303 L-Leucine + 0.332324 L-Lysine + 0.148832 L-Methionine + 0.00840103 Magnesium + 0.000215957 5,10-Methylenetetrahydrofolate + 0.000669178 Mn2+ + 9.68419e-05 Menaquinol 8 + 0.00177318 Nicotinamide adenine dinucleotide + 0.000432883 Nicotinamide adenine dinucleotide phosphate + 0.179414 L-Phenylalanine + 0.214074 L-Proline + 0.000215957 Pyridoxal 5'-phosphate + 0.000215957 Riboflavin + 0.208977 L-Serine + 0.004201 Sulfate + 0.000215957 5,6,7,8-Tetrahydrofolate + 0.000215957 Thiamine diphosphate + 0.245675 L-Threonine + 0.0550478 L-Tryptophan + 0.133541 L-Tyrosine + 0.0968419 Undecaprenyl-diphospho-N-acetylmuramoyl-(N-acetylglucosamine)-L-ala-D-glu-meso-2,6-diaminopimeloyl-D-ala-D-ala + 0.139553 UTP + 0.409798 L-Valine + 0.000330231 Zinc => 52.2462 ADP + 52.2462 H+ + 52.242 Phosphate + 0.749462 Diphosphate